One subsystem of AGORA2 Pseudomonas massiliensis DSM 29075, a genome-scale metabolic model of Pseudomonas massiliensis DSM 29075, version 2.01: 23 reactions and 11 genes.
Reactions are grouped by the subsystem they have in other AGORA2 strains.

- 2-Acyl-sn-glycero-3-phosphoethanolamine (n-C18:1) + ATP + octadecenoate (n-C18:1) -> AMP + phosphatidylethanolamine (dioctadec-11-enoyl, n-C18:1) + Diphosphate in the cytoplasm. 2-acyl-glycerophospho-ethanolamine acyltransferase (n-C18:1), encoded by BN1188_RS16105.
- 2-Acyl-sn-glycero-3-phosphoglycerol (n-C16:1) + ATP + Hexadecenoate (n-C16:1) -> AMP + Phosphatidylglycerol (dihexadec-9-enoyl, n-C16:1) + Diphosphate in the cytoplasm. 2-acyl-glycerophospho-glycerol acyltransferase (n-C16:1), encoded by BN1188_RS16105.
- 2-Acyl-sn-glycero-3-phosphoglycerol (n-C18:1) + ATP + octadecenoate (n-C18:1) -> AMP + Phosphatidylglycerol (dioctadec-11-enoyl, n-C18:1) + Diphosphate in the cytoplasm. 2-acyl-glycerophospho-glycerol acyltransferase (n-C18:1), encoded by BN1188_RS16105.
- Acetyl-CoA + Butanoyl-CoA <-> 3-Oxohexanoyl-CoA + Coenzyme A in the cytoplasm. acetyl-CoA C-acyltransferase (butanoyl-CoA) (r) (EC 2.3.1.16), encoded by BN1188_RS07010 or BN1188_RS17940 or BN1188_RS17940 or BN1188_RS01335.
- Acetyl-CoA + Hexanoyl-CoA (n-C6:0CoA) <-> 3-Oxooctanoyl-CoA + Coenzyme A in the cytoplasm. acetyl-CoA C-acyltransferase (hexanoyl-CoA) (r) (EC 2.3.1.16), encoded by BN1188_RS17940 or BN1188_RS07010.
- Acetyl-CoA + Octanoyl-CoA (n-C8:0CoA) <-> 3-Oxodecanoyl-CoA + Coenzyme A in the cytoplasm. acetyl-CoA C-acyltransferase (octanoyl-CoA) (r) (EC 2.3.1.16), encoded by BN1188_RS17940 or BN1188_RS07010 or BN1188_RS17940 or BN1188_RS07010.
- Acetyl-CoA + Decanoyl-CoA (n-C10:0CoA) <-> 3-Oxododecanoyl-CoA + Coenzyme A in the cytoplasm. acetyl-CoA C-acyltransferase (decanoyl-CoA) (r) (EC 2.3.1.16), encoded by BN1188_RS17940 or BN1188_RS07010 or BN1188_RS17940 or BN1188_RS07010.
- Acetyl-CoA + Dodecanoyl-CoA (n-C12:0CoA) <-> 3-Oxotetradecanoyl-CoA + Coenzyme A in the cytoplasm. acetyl-CoA C-acyltransferase (dodecanoyl-CoA) (r) (EC 2.3.1.16), encoded by BN1188_RS07010 or BN1188_RS17940 or BN1188_RS17940 or BN1188_RS07010.
- Acetyl-CoA + Tetradecanoyl-CoA (n-C14:0CoA) <-> 3-oxopalmitoyl-CoA(4-) + Coenzyme A in the cytoplasm. acetyl-CoA C-acyltransferase (tetradecanoyl-CoA) (r) (EC 2.3.1.16), encoded by BN1188_RS07010 or BN1188_RS17940.
- Acetyl-CoA + ATP + Bicarbonate -> ADP + proton + Malonyl-CoA + hydrogenphosphate in the cytoplasm. Acetyl Coenzyme A Carboxylase (EC 6.4.1.2), encoded by BN1188_RS06210 or BN1188_RS09330 or BN1188_RS14925.
- acyl carrier protein + Malonyl-CoA <-> Coenzyme A + Malonyl-[acyl-carrier protein] in the cytoplasm. Malonyl Coenzyme A-Acp Transacylase (EC 2.3.1.85), encoded by BN1188_RS08470 or BN1188_RS08460.
- acyl carrier protein + Acetyl-CoA <-> Acetyl-ACP + Coenzyme A in the cytoplasm. Acetyl Coenzyme A Acp Transacylase (EC 2.3.1.38), encoded by BN1188_RS08460.
- L-Carnitine + Nicotinamide adenine dinucleotide <-> 3-Dehydrocarnitine + proton + Nicotinamide adenine dinucleotide - reduced in the cytoplasm. Carnitine:NAD+ 3-oxidoreductase, encoded by BN1188_RS02685.
- Dodecanoyl-CoA (n-C12:0CoA) + Water -> Coenzyme A + laurate + proton in the cytoplasm. fatty-acid-CoA thioesterase (dodecanoate) (EC 3.1.2.2), encoded by BN1188_RS11470.
- Water + Tetradecenoyl-CoA (n-C14:1CoA) -> Coenzyme A + proton + tetradecenoate (n-C14:1) in the cytoplasm. fatty-acid-CoA thioesterase (tetradecenoate), encoded by BN1188_RS11470.
- 2-Acyl-sn-glycero-3-phosphoethanolamine (n-C14:1) + ATP + tetradecenoate (n-C14:1) -> AMP + phosphatidylethanolamine (ditetradec-7-enoyl, n-C14:1) + Diphosphate in the cytoplasm. 2-acyl-glycerophospho-ethanolamine acyltransferase (n-C14:1), encoded by BN1188_RS16105.
- Water + Palmitoyl-CoA (n-C16:0CoA) -> Coenzyme A + proton + Hexadecanoate (n-C16:0) in the cytoplasm. fatty-acid-CoA thioesterase (hexadecanoate) (EC 3.1.2.2, 3.1.2.22), encoded by BN1188_RS11470.
- 2-Acyl-sn-glycero-3-phosphoethanolamine (n-C16:0) + ATP + Hexadecanoate (n-C16:0) -> AMP + phosphatidylethanolamine (dihexadecanoyl, n-C16:0) + Diphosphate in the cytoplasm. 2-acyl-glycerophospho-ethanolamine acyltransferase (n-C16:0) (EC 2.3.1.40), encoded by BN1188_RS16105.
- 2-Acyl-sn-glycero-3-phosphoglycerol (n-C16:0) + ATP + Hexadecanoate (n-C16:0) -> AMP + Phosphatidylglycerol (dihexadecanoyl, n-C16:0) + Diphosphate in the cytoplasm. 2-acyl-glycerophospho-glycerol acyltransferase (n-C16:0), encoded by BN1188_RS16105.
- Water + Stearoyl-CoA (n-C18:0CoA) -> Coenzyme A + proton + octadecanoate (n-C18:0) in the cytoplasm. fatty-acid-CoA thioesterase (octadecanoate) (EC 3.1.2.2), encoded by BN1188_RS11470.
- 2-Acyl-sn-glycero-3-phosphoethanolamine (n-C18:0) + ATP + octadecanoate (n-C18:0) -> AMP + phosphatidylethanolamine (dioctadecanoyl, n-C18:0) + Diphosphate in the cytoplasm. 2-acyl-glycerophospho-ethanolamine acyltransferase (n-C18:0) (EC 2.3.1.40), encoded by BN1188_RS16105.
- 2-Acyl-sn-glycero-3-phosphoglycerol (n-C18:0) + ATP + octadecanoate (n-C18:0) -> AMP + Phosphatidylglycerol (dioctadecanoyl, n-C18:0) + Diphosphate in the cytoplasm. 2-acyl-glycerophospho-glycerol acyltransferase (n-C18:0), encoded by BN1188_RS16105.
- Water + Tetradecanoyl-CoA (n-C14:0CoA) -> Coenzyme A + proton + tetradecanoate (n-C14:0) in the cytoplasm. fatty-acid-CoA thioesterase (tetradecanoate) (EC 3.1.2.2), encoded by BN1188_RS11470.

Subsystem: Fatty acid oxidation